Organism: Actinokineospora auranticolor. Proteins placed by automatic annotation (unreviewed entries).

Member: glucose-1-phosphate adenylyltransferase (EC 2.7.7.27). Genes: glgC (CLV40_10250, A0A2S6GY98)
  alpha-D-glucose 1-phosphate + ATP + H(+) = ADP-alpha-D-glucose + diphosphate [RHEA:12120]
Member: maltokinase (EC 2.7.1.175). Genes: CLV40_1354 (A0A2S6GCG3), CLV40_11476 (A0A2S6GJL2)
  D-maltose + ATP = alpha-maltose 1-phosphate + ADP + H(+) [RHEA:31915]
Other members. Genes: glgB (CLV40_1356, A0A2S6GCF8)

Pathway: glycogen biosynthesis (glycan biosynthesis) in Actinokineospora auranticolor.
